AMP biosynthesis via salvage pathway in Streptococcus downei MFe28

Class: Purine metabolism. Proteins placed by automatic annotation (unreviewed entries).

Sub-pathway: AMP from ADP
Step 1 of 1: adenylate kinase (EC 2.7.4.3). Genes: adk (NCTC11391_00504, A0A380JCT2)
  AMP + ATP = 2 ADP [RHEA:12973]

Sub-pathway: AMP from adenine
Step 1 of 1: adenine phosphoribosyltransferase (EC 2.4.2.7). Genes: aptA (NCTC11391_01668, A0A380JGU5)
  AMP + diphosphate = 5-phospho-alpha-D-ribose 1-diphosphate + adenine [RHEA:16609]
